Organism: Ziziphus jujuba
Source: PlantRegMap (part 2 of 3)
Method: promoter scan with the factor's binding motif, no further support

Genes with the motif in their promoter, continued:
LOC107413412, LOC107413415, LOC107413421, LOC107413423, LOC107413424, LOC107413427, LOC107413429, LOC107413431, LOC107413432, LOC107413434, LOC107413437, LOC107413439, LOC107413445, LOC107413446, LOC107413451, LOC107413456, LOC107413471, LOC107413473, LOC107413474, LOC107413487, LOC107413489, LOC107413494, LOC107413503, LOC107413506, LOC107413512,
LOC107413523, LOC107413527, LOC107413534, LOC107413540, LOC107413559, LOC107413560, LOC107413561, LOC107413562, LOC107413571, LOC107413575, LOC107413590, LOC107413591, LOC107413604, LOC107413607, LOC107413613, LOC107413615, LOC107413618, LOC107413629, LOC107413642, LOC107413643, LOC107413646, LOC107413657, LOC107413659, LOC107413662, LOC107413664,
LOC107413667, LOC107413672, LOC107413674, LOC107413676, LOC107413680, LOC107413685, LOC107413687, LOC107413690, LOC107413692, LOC107413695, LOC107413704, LOC107413719, LOC107413724, LOC107413728, LOC107413750, LOC107413762, LOC107413775, LOC107413779, LOC107413782, LOC107413791, LOC107413794, LOC107413804, LOC107413810, LOC107413812, LOC107413813,
LOC107413818, LOC107413831, LOC107413835, LOC107413845, LOC107413860, LOC107413864, LOC107413865, LOC107413876, LOC107413879, LOC107413882, LOC107413883, LOC107413887, LOC107413888, LOC107413889, LOC107413897, LOC107413901, LOC107413913, LOC107413914, LOC107413923, LOC107413930, LOC107413939, LOC107413943, LOC107413945, LOC107413947, LOC107413958,
LOC107413961, LOC107413962, LOC107413977, LOC107413993, LOC107413998, LOC107414001, LOC107414028, LOC107414033, LOC107414034, LOC107414037, LOC107414038, LOC107414042, LOC107414049, LOC107414050, LOC107414054, LOC107414075, LOC107414076, LOC107414080, LOC107414086, LOC107414094, LOC107414097, LOC107414100, LOC107414106, LOC107414114, LOC107414121,
LOC107414128, LOC107414159, LOC107414160, LOC107414173, LOC107414181, LOC107414182, LOC107414195, LOC107414207, LOC107414219, LOC107414234, LOC107414239, LOC107414241, LOC107414247, LOC107414249, LOC107414255, LOC107414263, LOC107414269, LOC107414271, LOC107414273, LOC107414277, LOC107414279, LOC107414282, LOC107414284, LOC107414292, LOC107414302,
LOC107414317, LOC107414327, LOC107414335, LOC107414347, LOC107414355, LOC107414361, LOC107414381, LOC107414384, LOC107414390, LOC107414391, LOC107414400, LOC107414426, LOC107414431, LOC107414436, LOC107414437, LOC107414441, LOC107414449, LOC107414454, LOC107414458, LOC107414462, LOC107414465, LOC107414471, LOC107414475, LOC107414479, LOC107414484,
LOC107414486, LOC107414489, LOC107414508, LOC107414531, LOC107414536, LOC107414556, LOC107414562, LOC107414566, LOC107414569, LOC107414575, LOC107414586, LOC107414587, LOC107414598, LOC107414606, LOC107414629, LOC107414655, LOC107414659, LOC107414668, LOC107414680, LOC107414691, LOC107414693, LOC107414705, LOC107414706, LOC107414707, LOC107414718,
LOC107414726, LOC107414728, LOC107414735, LOC107414739, LOC107414749, LOC107414751, LOC107414752, LOC107414761, LOC107414769, LOC107414770, LOC107414774, LOC107414777, LOC107414787, LOC107414789, LOC107414801, LOC107414805, LOC107414816, LOC107414822, LOC107414823, LOC107414837, LOC107414841, LOC107414857, LOC107414860, LOC107414869, LOC107414874,
LOC107414884, LOC107414888, LOC107414891, LOC107414898, LOC107414902, LOC107414903, LOC107414913, LOC107414916, LOC107414917, LOC107414920, LOC107414934, LOC107414936, LOC107414937, LOC107414941, LOC107414953, LOC107414971, LOC107414972, LOC107414983, LOC107414986, LOC107414990, LOC107414992, LOC107415005, LOC107415010, LOC107415011, LOC107415014,
LOC107415018, LOC107415023, LOC107415027, LOC107415035, LOC107415039, LOC107415041, LOC107415045, LOC107415048, LOC107415049, LOC107415050, LOC107415058, LOC107415060, LOC107415067, LOC107415068, LOC107415069, LOC107415071, LOC107415073, LOC107415079, LOC107415081, LOC107415083, LOC107415084, LOC107415091, LOC107415102, LOC107415107, LOC107415110,
LOC107415111, LOC107415123, LOC107415124, LOC107415128, LOC107415131, LOC107415134, LOC107415141, LOC107415147, LOC107415162, LOC107415181, LOC107415188, LOC107415190, LOC107415201, LOC107415202, LOC107415205, LOC107415207, LOC107415208, LOC107415211, LOC107415214, LOC107415218, LOC107415228, LOC107415230, LOC107415235, LOC107415239, LOC107415247,
LOC107415249, LOC107415262, LOC107415265, LOC107415268, LOC107415272, LOC107415281, LOC107415284, LOC107415290, LOC107415295, LOC107415297, LOC107415298, LOC107415302, LOC107415308, LOC107415345, LOC107415358, LOC107415377, LOC107415379, LOC107415384, LOC107415395, LOC107415397, LOC107415399, LOC107415400, LOC107415403, LOC107415404, LOC107415412,
LOC107415430, LOC107415435, LOC107415442, LOC107415450, LOC107415474, LOC107415480, LOC107415481, LOC107415493, LOC107415509, LOC107415515, LOC107415521, LOC107415525, LOC107415536, LOC107415539, LOC107415554, LOC107415559, LOC107415565, LOC107415578, LOC107415598, LOC107415600, LOC107415601, LOC107415604, LOC107415609, LOC107415611, LOC107415623,
LOC107415624, LOC107415627, LOC107415630, LOC107415635, LOC107415637, LOC107415642, LOC107415648, LOC107415653, LOC107415655, LOC107415662, LOC107415666, LOC107415678, LOC107415683, LOC107415698, LOC107415699, LOC107415701, LOC107415707, LOC107415718, LOC107415719, LOC107415720, LOC107415732, LOC107415733, LOC107415735, LOC107415738, LOC107415762,
LOC107415763, LOC107415771, LOC107415772, LOC107415773, LOC107415775, LOC107415785, LOC107415787, LOC107415792, LOC107415795, LOC107415800, LOC107415801, LOC107415802, LOC107415803, LOC107415809, LOC107415814, LOC107415817, LOC107415818, LOC107415819, LOC107415820, LOC107415830, LOC107415838, LOC107415841, LOC107415845, LOC107415847, LOC107415848,
LOC107415851, LOC107415852, LOC107415854, LOC107415861, LOC107415864, LOC107415866, LOC107415884, LOC107415893, LOC107415897, LOC107415903, LOC107415912, LOC107415917, LOC107415933, LOC107415934, LOC107415935, LOC107415944, LOC107415947, LOC107415952, LOC107415953, LOC107415954, LOC107415955, LOC107415961, LOC107415964, LOC107415966, LOC107415968,
LOC107415970, LOC107415977, LOC107415992, LOC107416005, LOC107416012, LOC107416016, LOC107416018, LOC107416025, LOC107416026, LOC107416027, LOC107416036, LOC107416037, LOC107416049, LOC107416050, LOC107416055, LOC107416057, LOC107416058, LOC107416064, LOC107416066, LOC107416069, LOC107416070, LOC107416078, LOC107416079, LOC107416080, LOC107416087,
LOC107416099, LOC107416120, LOC107416127, LOC107416129, LOC107416130, LOC107416131, LOC107416132, LOC107416134, LOC107416138, LOC107416140, LOC107416141, LOC107416150, LOC107416159, LOC107416165, LOC107416168, LOC107416170, LOC107416172, LOC107416181, LOC107416183, LOC107416202, LOC107416204, LOC107416206, LOC107416208, LOC107416220, LOC107416226,
LOC107416232, LOC107416239, LOC107416240, LOC107416241, LOC107416246, LOC107416248, LOC107416255, LOC107416261, LOC107416268, LOC107416269, LOC107416274, LOC107416285, LOC107416289, LOC107416292, LOC107416295, LOC107416302, LOC107416304, LOC107416305, LOC107416309, LOC107416317, LOC107416322, LOC107416325, LOC107416326, LOC107416333, LOC107416334,
LOC107416355, LOC107416357, LOC107416359, LOC107416368, LOC107416375, LOC107416386, LOC107416388, LOC107416406, LOC107416409, LOC107416423, LOC107416447, LOC107416449, LOC107416450, LOC107416457, LOC107416468, LOC107416479, LOC107416491, LOC107416516, LOC107416517, LOC107416524, LOC107416530, LOC107416554, LOC107416555, LOC107416558, LOC107416560,
LOC107416565, LOC107416568, LOC107416574, LOC107416575, LOC107416581, LOC107416591, LOC107416592, LOC107416598, LOC107416607, LOC107416620, LOC107416623, LOC107416624, LOC107416626, LOC107416629, LOC107416636, LOC107416637, LOC107416638, LOC107416641, LOC107416642, LOC107416652, LOC107416653, LOC107416657, LOC107416658, LOC107416662, LOC107416663,
LOC107416664, LOC107416680, LOC107416699, LOC107416702, LOC107416711, LOC107416712, LOC107416714, LOC107416717, LOC107416718, LOC107416724, LOC107416735, LOC107416738, LOC107416747, LOC107416753, LOC107416754, LOC107416759, LOC107416784, LOC107416787, LOC107416794, LOC107416802, LOC107416803, LOC107416805, LOC107416811, LOC107416812, LOC107416819,
LOC107416822, LOC107416833, LOC107416836, LOC107416838, LOC107416840, LOC107416842, LOC107416847, LOC107416860, LOC107416862, LOC107416871, LOC107416904, LOC107416930, LOC107416954, LOC107416967, LOC107416971, LOC107416982, LOC107416986, LOC107416997, LOC107417004, LOC107417021, LOC107417024, LOC107417032, LOC107417036, LOC107417043, LOC107417048,
LOC107417060, LOC107417073, LOC107417094, LOC107417098, LOC107417099, LOC107417101, LOC107417106, LOC107417123, LOC107417125, LOC107417133, LOC107417136, LOC107417142, LOC107417151, LOC107417152, LOC107417165, LOC107417189, LOC107417200, LOC107417203, LOC107417214, LOC107417218, LOC107417226, LOC107417237, LOC107417238, LOC107417245, LOC107417250,
LOC107417257, LOC107417258, LOC107417268, LOC107417272, LOC107417299, LOC107417304, LOC107417307, LOC107417315, LOC107417327, LOC107417328, LOC107417337, LOC107417343, LOC107417348, LOC107417349, LOC107417355, LOC107417357, LOC107417360, LOC107417368, LOC107417370, LOC107417379, LOC107417394, LOC107417409, LOC107417417, LOC107417423, LOC107417427,
LOC107417428, LOC107417435, LOC107417439, LOC107417447, LOC107417454, LOC107417463, LOC107417486, LOC107417489, LOC107417491, LOC107417500, LOC107417510, LOC107417512, LOC107417516, LOC107417520, LOC107417522, LOC107417535, LOC107417548, LOC107417554, LOC107417560, LOC107417561, LOC107417570, LOC107417572, LOC107417577, LOC107417606, LOC107417608,
LOC107417635, LOC107417636, LOC107417644, LOC107417648, LOC107417658, LOC107417668, LOC107417670, LOC107417679, LOC107417684, LOC107417745, LOC107417747, LOC107417750, LOC107417751, LOC107417779, LOC107417783, LOC107417785, LOC107417795, LOC107417799, LOC107417801, LOC107417815, LOC107417825, LOC107417832, LOC107417839, LOC107417840, LOC107417842,
LOC107417844, LOC107417845, LOC107417857, LOC107417862, LOC107417865, LOC107417883, LOC107417903, LOC107417905, LOC107417931, LOC107417934, LOC107417936, LOC107417956, LOC107417964, LOC107417969, LOC107417985, LOC107417987, LOC107417997, LOC107418003, LOC107418009, LOC107418016, LOC107418019, LOC107418028, LOC107418035, LOC107418038, LOC107418051,
LOC107418062, LOC107418066, LOC107418070, LOC107418088, LOC107418092, LOC107418094, LOC107418095, LOC107418101, LOC107418105, LOC107418131, LOC107418135, LOC107418160, LOC107418167, LOC107418168, LOC107418172, LOC107418175, LOC107418192, LOC107418198, LOC107418201, LOC107418203, LOC107418215, LOC107418218, LOC107418249, LOC107418260, LOC107418266,
LOC107418283, LOC107418284, LOC107418290, LOC107418296, LOC107418305, LOC107418309, LOC107418316, LOC107418319, LOC107418320, LOC107418322, LOC107418344, LOC107418349, LOC107418359, LOC107418363, LOC107418378, LOC107418381, LOC107418388, LOC107418394, LOC107418396, LOC107418404, LOC107418411, LOC107418422, LOC107418425, LOC107418429, LOC107418431,
LOC107418438, LOC107418442, LOC107418447, LOC107418449, LOC107418450, LOC107418458, LOC107418459, LOC107418465, LOC107418469, LOC107418471, LOC107418473, LOC107418479, LOC107418481, LOC107418482, LOC107418496, LOC107418497, LOC107418501, LOC107418505, LOC107418508, LOC107418510, LOC107418519, LOC107418520, LOC107418524, LOC107418525, LOC107418528,
LOC107418533, LOC107418534, LOC107418537, LOC107418541, LOC107418551, LOC107418553, LOC107418554, LOC107418557, LOC107418564, LOC107418571, LOC107418587, LOC107418599, LOC107418600, LOC107418605, LOC107418611, LOC107418617, LOC107418639, LOC107418643, LOC107418652, LOC107418653, LOC107418660, LOC107418679, LOC107418680, LOC107418689, LOC107418700,
LOC107418702, LOC107418703, LOC107418711, LOC107418717, LOC107418718, LOC107418738, LOC107418763, LOC107418764, LOC107418769, LOC107418773, LOC107418779, LOC107418791, LOC107418801, LOC107418815, LOC107418818, LOC107418831, LOC107418832, LOC107418835, LOC107418837, LOC107418839, LOC107418840, LOC107418849, LOC107418858, LOC107418859, LOC107418860,
LOC107418884, LOC107418889, LOC107418904, LOC107418919, LOC107418925, LOC107418938, LOC107418942, LOC107418950, LOC107418957, LOC107418964, LOC107418967, LOC107418973, LOC107418978, LOC107418982, LOC107418984, LOC107418998, LOC107419002, LOC107419005, LOC107419011, LOC107419012, LOC107419022, LOC107419023, LOC107419025, LOC107419051, LOC107419054,
LOC107419070, LOC107419073, LOC107419082, LOC107419093, LOC107419095, LOC107419119, LOC107419131, LOC107419136, LOC107419138, LOC107419158, LOC107419160, LOC107419204, LOC107419211, LOC107419213, LOC107419217, LOC107419238, LOC107419247, LOC107419248, LOC107419254, LOC107419265, LOC107419271, LOC107419275, LOC107419284, LOC107419286, LOC107419288,
LOC107419291, LOC107419298, LOC107419303, LOC107419308, LOC107419309, LOC107419324, LOC107419338, LOC107419342, LOC107419343, LOC107419350, LOC107419351, LOC107419359, LOC107419362, LOC107419364, LOC107419365, LOC107419370, LOC107419371, LOC107419374, LOC107419382, LOC107419418, LOC107419426, LOC107419444, LOC107419446, LOC107419451, LOC107419484,
LOC107419487, LOC107419489, LOC107419500, LOC107419509, LOC107419513, LOC107419515, LOC107419522, LOC107419533, LOC107419545, LOC107419547, LOC107419560, LOC107419569, LOC107419570, LOC107419588, LOC107419590, LOC107419593, LOC107419594, LOC107419606, LOC107419614, LOC107419615, LOC107419617, LOC107419625, LOC107419627, LOC107419631, LOC107419633,
LOC107419649, LOC107419655, LOC107419677, LOC107419679, LOC107419687, LOC107419695, LOC107419701, LOC107419703, LOC107419704, LOC107419710, LOC107419712, LOC107419716, LOC107419725, LOC107419731, LOC107419735, LOC107419748, LOC107419749, LOC107419751, LOC107419752, LOC107419759, LOC107419765, LOC107419769, LOC107419779, LOC107419781, LOC107419784,
LOC107419790, LOC107419795, LOC107419796, LOC107419815, LOC107419817, LOC107419823, LOC107419828, LOC107419831, LOC107419843, LOC107419844, LOC107419858, LOC107419876, LOC107419893, LOC107419895, LOC107419913, LOC107419917, LOC107419921, LOC107419923, LOC107419924, LOC107419945, LOC107419950, LOC107419953, LOC107419959, LOC107419974, LOC107419976,
LOC107419981, LOC107419984, LOC107419990, LOC107419995, LOC107420000, LOC107420005, LOC107420012, LOC107420014, LOC107420024, LOC107420026, LOC107420030, LOC107420034, LOC107420051, LOC107420053, LOC107420054, LOC107420056, LOC107420063, LOC107420065, LOC107420075, LOC107420088, LOC107420106, LOC107420110, LOC107420118, LOC107420119, LOC107420121,
LOC107420127, LOC107420133, LOC107420134, LOC107420143, LOC107420146, LOC107420168, LOC107420174, LOC107420175, LOC107420189, LOC107420191, LOC107420192, LOC107420199, LOC107420215, LOC107420224, LOC107420236, LOC107420252, LOC107420256, LOC107420273, LOC107420277, LOC107420278, LOC107420280, LOC107420312, LOC107420326, LOC107420327, LOC107420328,
LOC107420346, LOC107420349, LOC107420356, LOC107420377, LOC107420384, LOC107420386, LOC107420388, LOC107420392, LOC107420393, LOC107420395, LOC107420400, LOC107420402, LOC107420415, LOC107420416, LOC107420424, LOC107420436, LOC107420441, LOC107420468, LOC107420470, LOC107420472, LOC107420474, LOC107420477, LOC107420478, LOC107420484, LOC107420486,
LOC107420491, LOC107420492, LOC107420510, LOC107420521, LOC107420532, LOC107420535, LOC107420538, LOC107420556, LOC107420572, LOC107420575, LOC107420581, LOC107420582, LOC107420594, LOC107420604, LOC107420609, LOC107420615, LOC107420619, LOC107420623, LOC107420624, LOC107420627, LOC107420635, LOC107420640, LOC107420650, LOC107420653, LOC107420654,
LOC107420664, LOC107420671, LOC107420675, LOC107420686, LOC107420696, LOC107420698, LOC107420704, LOC107420706, LOC107420718, LOC107420719, LOC107420729, LOC107420737, LOC107420740, LOC107420748, LOC107420752, LOC107420753, LOC107420758, LOC107420759, LOC107420782, LOC107420784, LOC107420785, LOC107420790, LOC107420799, LOC107420800, LOC107420803,
LOC107420821, LOC107420828, LOC107420849, LOC107420861, LOC107420865, LOC107420867, LOC107420870, LOC107420877, LOC107420891, LOC107420908, LOC107420911, LOC107420920, LOC107420922, LOC107420924, LOC107420926, LOC107420928, LOC107420936, LOC107420938, LOC107420948, LOC107420951, LOC107420952, LOC107420961, LOC107420964, LOC107420976, LOC107420977,
LOC107421009, LOC107421012, LOC107421013, LOC107421018, LOC107421021, LOC107421027, LOC107421029, LOC107421037, LOC107421040, LOC107421045, LOC107421053, LOC107421054, LOC107421059, LOC107421068, LOC107421088, LOC107421101, LOC107421106, LOC107421113, LOC107421114, LOC107421120, LOC107421124, LOC107421126, LOC107421135, LOC107421136, LOC107421152,
LOC107421154, LOC107421159, LOC107421170, LOC107421172, LOC107421179, LOC107421180, LOC107421184, LOC107421186, LOC107421188, LOC107421190, LOC107421191, LOC107421197, LOC107421199, LOC107421200, LOC107421203, LOC107421209, LOC107421210, LOC107421213, LOC107421219, LOC107421222, LOC107421225, LOC107421226, LOC107421231, LOC107421239, LOC107421250,
LOC107421251, LOC107421261, LOC107421264, LOC107421269, LOC107421273, LOC107421281, LOC107421283, LOC107421286, LOC107421298, LOC107421319, LOC107421323, LOC107421325, LOC107421343, LOC107421345, LOC107421346, LOC107421350, LOC107421352, LOC107421354, LOC107421377, LOC107421384, LOC107421391, LOC107421398, LOC107421399, LOC107421402, LOC107421403,
LOC107421406, LOC107421412, LOC107421420, LOC107421451, LOC107421452, LOC107421454, LOC107421462, LOC107421463, LOC107421471, LOC107421477, LOC107421478, LOC107421496, LOC107421514, LOC107421528, LOC107421538, LOC107421548, LOC107421551, LOC107421558, LOC107421559, LOC107421570, LOC107421580, LOC107421586, LOC107421590, LOC107421593, LOC107421602,
LOC107421604, LOC107421613, LOC107421625, LOC107421626, LOC107421634, LOC107421648, LOC107421653, LOC107421656, LOC107421675, LOC107421682, LOC107421683, LOC107421684, LOC107421694, LOC107421696, LOC107421706, LOC107421715, LOC107421718, LOC107421732, LOC107421738, LOC107421740, LOC107421748, LOC107421753, LOC107421758, LOC107421761, LOC107421767,
LOC107421769, LOC107421770, LOC107421782, LOC107421783, LOC107421800, LOC107421801, LOC107421802, LOC107421803, LOC107421805, LOC107421812, LOC107421822, LOC107421829, LOC107421839, LOC107421841, LOC107421867, LOC107421868, LOC107421882, LOC107421888, LOC107421892, LOC107421901, LOC107421905, LOC107421907, LOC107421919, LOC107421932, LOC107421938,
LOC107421943, LOC107421947, LOC107421953, LOC107421961, LOC107421981, LOC107421987, LOC107421997, LOC107422015, LOC107422018, LOC107422029, LOC107422042, LOC107422059, LOC107422061, LOC107422089, LOC107422092, LOC107422103, LOC107422104, LOC107422107, LOC107422112, LOC107422115, LOC107422118, LOC107422122, LOC107422124, LOC107422135, LOC107422139,
LOC107422140, LOC107422142, LOC107422155, LOC107422167, LOC107422171, LOC107422187, LOC107422204, LOC107422205, LOC107422206, LOC107422209, LOC107422210, LOC107422223, LOC107422230, LOC107422251, LOC107422257, LOC107422271, LOC107422284, LOC107422303, LOC107422307, LOC107422308, LOC107422310, LOC107422316, LOC107422324, LOC107422327, LOC107422335,
LOC107422352, LOC107422356, LOC107422360, LOC107422362, LOC107422363, LOC107422364, LOC107422365, LOC107422366, LOC107422368, LOC107422380, LOC107422383, LOC107422392, LOC107422398, LOC107422401, LOC107422404, LOC107422418, LOC107422433, LOC107422437, LOC107422439, LOC107422442, LOC107422443, LOC107422453, LOC107422466, LOC107422467, LOC107422469,
LOC107422481, LOC107422501, LOC107422503, LOC107422516, LOC107422518, LOC107422523, LOC107422525, LOC107422542, LOC107422560, LOC107422570, LOC107422571, LOC107422574, LOC107422575, LOC107422576, LOC107422583, LOC107422586, LOC107422588, LOC107422589, LOC107422594, LOC107422597, LOC107422611, LOC107422614, LOC107422618, LOC107422626, LOC107422630,
LOC107422632, LOC107422651, LOC107422661, LOC107422662, LOC107422663, LOC107422667, LOC107422671, LOC107422678, LOC107422680, LOC107422697, LOC107422720, LOC107422736, LOC107422741, LOC107422742, LOC107422752, LOC107422757, LOC107422762, LOC107422782, LOC107422785, LOC107422787, LOC107422808, LOC107422810, LOC107422825, LOC107422839, LOC107422853,
LOC107422857, LOC107422859, LOC107422879, LOC107422912, LOC107422924, LOC107422941, LOC107422945, LOC107422949, LOC107422952, LOC107422953, LOC107422955, LOC107422959, LOC107422961, LOC107422965, LOC107422975, LOC107422980, LOC107422985, LOC107422987, LOC107422989, LOC107423014, LOC107423022, LOC107423024, LOC107423028, LOC107423030, LOC107423036,
LOC107423038, LOC107423040, LOC107423041, LOC107423043, LOC107423050, LOC107423054, LOC107423055, LOC107423062, LOC107423075, LOC107423084, LOC107423088, LOC107423089, LOC107423091, LOC107423095, LOC107423116, LOC107423129, LOC107423134, LOC107423135, LOC107423136, LOC107423142, LOC107423150, LOC107423154, LOC107423155, LOC107423168, LOC107423171,
LOC107423172, LOC107423177, LOC107423178, LOC107423179, LOC107423183, LOC107423197, LOC107423216, LOC107423224, LOC107423225, LOC107423228, LOC107423229, LOC107423232, LOC107423241, LOC107423243, LOC107423251, LOC107423254, LOC107423269, LOC107423276, LOC107423279, LOC107423289, LOC107423295, LOC107423304, LOC107423313, LOC107423315, LOC107423319,
LOC107423320, LOC107423322, LOC107423324, LOC107423325, LOC107423328, LOC107423346, LOC107423353, LOC107423355, LOC107423363, LOC107423372, LOC107423373, LOC107423376, LOC107423377, LOC107423382, LOC107423402, LOC107423413, LOC107423444, LOC107423456, LOC107423464, LOC107423467, LOC107423482, LOC107423484, LOC107423487, LOC107423492, LOC107423495,
LOC107423507, LOC107423513, LOC107423514, LOC107423517, LOC107423518, LOC107423527, LOC107423535, LOC107423536, LOC107423537, LOC107423540, LOC107423544, LOC107423546, LOC107423554, LOC107423560, LOC107423562, LOC107423570, LOC107423573, LOC107423575, LOC107423584, LOC107423585, LOC107423588, LOC107423593, LOC107423600, LOC107423603, LOC107423610,
LOC107423623, LOC107423624, LOC107423626, LOC107423637, LOC107423652, LOC107423655, LOC107423659, LOC107423664, LOC107423673, LOC107423675, LOC107423679, LOC107423680, LOC107423683, LOC107423686, LOC107423688, LOC107423702, LOC107423710, LOC107423721, LOC107423722, LOC107423723, LOC107423725, LOC107423729, LOC107423741, LOC107423743, LOC107423753,
LOC107423756, LOC107423761, LOC107423776, LOC107423784, LOC107423793, LOC107423796, LOC107423812, LOC107423830, LOC107423834, LOC107423835, LOC107423837, LOC107423842, LOC107423843, LOC107423844, LOC107423846, LOC107423850, LOC107423852, LOC107423875, LOC107423883, LOC107423893, LOC107423895, LOC107423896, LOC107423897, LOC107423898, LOC107423913,
LOC107423917, LOC107423919, LOC107423924, LOC107423928, LOC107423934, LOC107423936, LOC107423942, LOC107423945, LOC107423953, LOC107423963, LOC107423967, LOC107423969, LOC107423974, LOC107423976, LOC107423978, LOC107423986, LOC107423987, LOC107423991, LOC107423996, LOC107424009, LOC107424014, LOC107424016, LOC107424018, LOC107424031, LOC107424037,
LOC107424040, LOC107424050, LOC107424058, LOC107424069, LOC107424089, LOC107424102, LOC107424103, LOC107424109, LOC107424118, LOC107424119, LOC107424125, LOC107424134, LOC107424137, LOC107424139, LOC107424146, LOC107424152, LOC107424154, LOC107424174, LOC107424175, LOC107424177, LOC107424178, LOC107424188, LOC107424194, LOC107424204, LOC107424206,
LOC107424208, LOC107424218, LOC107424219, LOC107424237, LOC107424239, LOC107424248, LOC107424263, LOC107424264, LOC107424267, LOC107424275, LOC107424284, LOC107424285, LOC107424286, LOC107424291, LOC107424296, LOC107424297, LOC107424301, LOC107424303, LOC107424311, LOC107424321, LOC107424327, LOC107424330, LOC107424334, LOC107424343, LOC107424354,
LOC107424373, LOC107424381, LOC107424384, LOC107424409, LOC107424411, LOC107424417, LOC107424429, LOC107424432, LOC107424434, LOC107424442, LOC107424444, LOC107424449, LOC107424451, LOC107424463, LOC107424468, LOC107424470, LOC107424473, LOC107424480, LOC107424481, LOC107424483, LOC107424489, LOC107424490, LOC107424501, LOC107424509, LOC107424514,
LOC107424516, LOC107424522, LOC107424523, LOC107424526, LOC107424529, LOC107424530, LOC107424540, LOC107424543, LOC107424551, LOC107424552, LOC107424563, LOC107424568, LOC107424569, LOC107424573, LOC107424580, LOC107424601, LOC107424603, LOC107424613, LOC107424616, LOC107424617, LOC107424619, LOC107424630, LOC107424637, LOC107424642, LOC107424655,
LOC107424661, LOC107424679, LOC107424681, LOC107424682, LOC107424683, LOC107424684, LOC107424686, LOC107424688, LOC107424696, LOC107424701, LOC107424711, LOC107424718, LOC107424725, LOC107424726, LOC107424729, LOC107424732, LOC107424733, LOC107424740, LOC107424748, LOC107424755, LOC107424758, LOC107424759, LOC107424768, LOC107424769, LOC107424770

Regulon: LOC107420619 targets
Product: homeobox protein knotted-1-like 2
